# Protein translocation > nucleus > nucleocytoplasmic transport > Ran-activation accessory protein (RanBP1)

Organism: Brachypodium distachyon
Source: MapMan bin assignment (PLAZA 5.0)

Genes assigned to this bin (2):
- LOC100829231 (ran-binding protein 1 homolog b)
- LOC100841939 (ran-binding protein 1 homolog b)

Identifier: 23.5.1.5
Parent bin: Protein translocation > nucleus > nucleocytoplasmic transport
